Pentose phosphate pathway in Bordetella genomosp. 4

Class: Carbohydrate degradation. Proteins placed by automatic annotation (unreviewed entries).

Sub-pathway: D-ribose 5-phosphate from D-ribulose 5-phosphate (non-oxidative stage)
Step 1 of 1: ribose-5-phosphate isomerase (EC 5.3.1.6). Genes: rpiA (CAL20_08975, A0A261U6H5)
  aldehydo-D-ribose 5-phosphate = D-ribulose 5-phosphate [RHEA:14657]

Sub-pathway: D-glyceraldehyde 3-phosphate and beta-D-fructose 6-phosphate from D-ribose 5-phosphate and D-xylulose 5-phosphate (non-oxidative stage)
Step 2 of 3: transaldolase (EC 2.2.1.2). Genes: tal (CAL20_06000, A0A261UC53)
  D-sedoheptulose 7-phosphate + D-glyceraldehyde 3-phosphate = D-erythrose 4-phosphate + beta-D-fructose 6-phosphate [RHEA:17053]
